# C5-Branched dibasic acid metabolism - Tunturiibacter gelidiferens
KEGG pathway tgi00660
Organism: Tunturiibacter gelidiferens (Prokaryotes > Bacteria > Acidobacteriota > Tunturiibacter)
Genes are placed on KEGG's reference pathway by orthology. The organism may not use every step.
Only part of this genome's gene assignments is listed here.
Class: Metabolism > Carbohydrate metabolism

## Isoleucine biosynthesis, pyruvate => 2-oxobutanoate (module M00535, partly present)
(1) Pyruvate => (R)-2-Methylmalate. Reaction R07399.
(2) (R)-2-Methylmalate <=> 2-Methylmaleate. (R)-2-Methylmalate <=> 2-Methylmaleate + H2O (R03896, EC 4.2.1.35). Catalysed by 3-isopropylmalate/(R)-2-methylmalate dehydratase large subunit: leuC (RBB81_13685); 3-isopropylmalate/(R)-2-methylmalate dehydratase small subunit: leuD (RBB81_13680).
(3) 2-Methylmaleate <=> D-erythro-3-Methylmalate. 2-Methylmaleate + H2O <=> D-erythro-3-Methylmalate (R03898, EC 4.2.1.35). Catalysed by 3-isopropylmalate/(R)-2-methylmalate dehydratase large subunit: leuC; 3-isopropylmalate/(R)-2-methylmalate dehydratase small subunit: leuD.
(4) D-erythro-3-Methylmalate <=> 2-Oxobutanoate. 2-Oxobutanoate + CO2 + NADH + H+ <=> D-erythro-3-Methylmalate + NAD+ (R00994, EC 1.1.1.85). Catalysed by 3-isopropylmalate dehydrogenase: leuB (RBB81_13700).

## Further reactions
Pyruvate => (S)-2-Acetolactate. (S)-2-Acetolactate + CO2 <=> 2 Pyruvate (R00226, EC 2.2.1.6). Catalysed by acetolactate synthase I/III small subunit: ilvN (RBB81_13655).
Itaconate <=> Itaconyl-CoA. ATP + Itaconate + CoA <=> ADP + Orthophosphate + Itaconyl-CoA (R02404, EC 6.2.1.5). Catalysed by succinyl-CoA synthetase alpha subunit: sucD (RBB81_09385); succinyl-CoA synthetase beta subunit: sucC (RBB81_09380).
